Vitamin B6 metabolism - Microbacterium pratiae 2P06AB
KEGG pathway mpra00750
Organism: Microbacterium pratiae 2P06AB
Projected from a reference pathway through KEGG orthologs, so not all of it need apply to this organism.
Only part of this genome's gene assignments is listed here.
Class: Metabolism > Metabolism of cofactors and vitamins

Reactions
  D-Ribose 5-phosphate + D-Glyceraldehyde 3-phosphate + L-Glutamine => Pyridoxal phosphate. D-Ribose 5-phosphate + D-Glyceraldehyde 3-phosphate + L-Glutamine <=> Pyridoxal phosphate + L-Glutamate + 3 H2O + Orthophosphate (R10089, EC 4.3.3.6). Catalysed by pyridoxal 5'-phosphate synthase pdxS subunit: pdxS (AA0Y20_09550).
